GDP-L-fucose biosynthesis via de novo pathway in Aptenodytes patagonicus

Class: Nucleotide-sugar biosynthesis. Proteins placed by automatic annotation (unreviewed entries).

Sub-pathway: GDP-L-fucose from GDP-alpha-D-mannose
Step 1 of 2: GDP-mannose 4,6-dehydratase (EC 4.2.1.47). Genes: Gmds (FQA23_0002567, A0A8J4PET9)
  GDP-alpha-D-mannose = GDP-4-dehydro-alpha-D-rhamnose + H2O [RHEA:23820]
Step 2 of 2: GDP-L-fucose synthase (EC 1.1.1.271). Genes: TSTA3 (FQA23_0009381, A0A8J4P8S2)
  GDP-beta-L-fucose + NADP(+) = GDP-4-dehydro-alpha-D-rhamnose + NADPH + H(+) [RHEA:18885]
